Organism: Rattus norvegicus (translated from human by orthology)

Regulation collected from pathway and interaction resources:
- B7SCI8 acts on [this gene product] [Cui2007, HINT, HPRD, Lit-BM-17, NetPath, PhosphoPoint, SPIKE, Wang; PMID 21030588, 14707129, 24728074]
- A0A8I5ZXN2 acts on [this gene product] [HPRD, PhosphoPoint; PMID 15761153]
- Acvr1 (Activin receptor type-1) acts on [this gene product] [HPRD, PhosphoPoint; PMID 15761153]
- Insr acts on [this gene product] [HPRD, PhosphoPoint; PMID 11342531]
- Tgfbr1 acts on [this gene product] [HPRD, PhosphoPoint; PMID 15761153]
- Signalling regulators without a cited paper, each activates [this gene product]: A0A8I5ZN08, A0A8I6A4N8, A0A8I6AEQ7, A0A8I6ANZ6, A6KRA3, Ifna1, Ifna4l1, LOC120103158, LOC120103159, LOC120103164 [Wang]
- A0A0G2JSI8 regulates transcription of [this gene product] [HTRIdb; PMID 20610535]
- Binding partners, no direction known: A6JZ71 [HINT, Lit-BM-17; PMID 33961781, 25814554, 26186194]

Target: Socs6
Identifier: D3ZS84